MapMan bin: External stimuli response > pathogen > effector-triggered immunity (ETI) network > RIN4-RPM1 immune signalling
Species: Spirodela polyrhiza
Database: MapMan bin assignment (PLAZA 5.0)
Identifier: 26.9.2.2
Parent bin: External stimuli response > pathogen > effector-triggered immunity (ETI) network
Child terms with annotated genes: External stimuli response > pathogen > effector-triggered immunity (ETI) network > RIN4-RPM1 immune signalling > RPM1-interacting factor (RIN4) (3); External stimuli response > pathogen > effector-triggered immunity (ETI) network > RIN4-RPM1 immune signalling > RIN4-protein kinase (RIPK) (1); External stimuli response > pathogen > effector-triggered immunity (ETI) network > RIN4-RPM1 immune signalling > RIN4-regulatory factor (GCN4) (1)

External stimuli response > pathogen > effector-triggered immunity (ETI) network > RIN4-RPM1 immune signalling > RPM1-interacting factor (RIN4) (3):
- Spipo5G0027900
- Spipo7G0045600
- Spipo9G0063100

External stimuli response > pathogen > effector-triggered immunity (ETI) network > RIN4-RPM1 immune signalling > RIN4-protein kinase (RIPK) (1):
Spipo11G0026700

External stimuli response > pathogen > effector-triggered immunity (ETI) network > RIN4-RPM1 immune signalling > RIN4-regulatory factor (GCN4) (1):
- Spipo29G0010000
